A KEGG organism pathway
Organism: Methylocystis sp. MJC1 (Prokaryotes > Bacteria > Alphaproteobacteria > Methylocystis)
The steps and any description are KEGG's general ones. This genome's genes are matched to them by orthology.
Only part of this genome's gene assignments is listed here.

## Reactions
5-Oxopentanoate <=> Glutarate. 5-Oxopentanoate + NAD+ + H2O <=> Glutarate + NADH + H+ (R02401, EC 1.2.1.20). Catalysed by succinate-semialdehyde dehydrogenase / glutarate-semialdehyde dehydrogenase: OGR47_10405, OGR47_19835.
Crotonoyl-CoA => (S)-3-Hydroxybutanoyl-CoA. (S)-3-Hydroxybutanoyl-CoA <=> Crotonoyl-CoA + H2O (R03026, EC 4.2.1.17). Catalysed by enoyl-CoA hydratase: OGR47_13060; 3-hydroxyacyl-CoA dehydrogenase / enoyl-CoA hydratase / 3-hydroxybutyryl-CoA epimerase: OGR47_02930.
(S)-3-Hydroxybutanoyl-CoA <=> Acetoacetyl-CoA. (S)-3-Hydroxybutanoyl-CoA + NAD+ <=> Acetoacetyl-CoA + NADH + H+ (R01975, EC 1.1.1.35). Catalysed by 3-hydroxyacyl-CoA dehydrogenase / enoyl-CoA hydratase / 3-hydroxybutyryl-CoA epimerase: OGR47_02930.
Acetoacetyl-CoA => Acetyl-CoA. 2 Acetyl-CoA <=> CoA + Acetoacetyl-CoA (R00238, EC 2.3.1.9). Catalysed by acetyl-CoA C-acetyltransferase: OGR47_02935, OGR47_03770, OGR47_15665.
[Dihydrolipoyllysine-residue succinyltransferase] S-glutaryldihydrolipoyllysine => Glutaryl-CoA. Glutaryl-CoA + Enzyme N6-(dihydrolipoyl)lysine <=> CoA + [Dihydrolipoyllysine-residue succinyltransferase] S-glutaryldihydrolipoyllysine (R02571, EC 2.3.1.61). Catalysed by 2-oxoglutarate dehydrogenase E2 component (dihydrolipoamide succinyltransferase): odhB (OGR47_16235).
Enzyme N6-(dihydrolipoyl)lysine => Enzyme N6-(lipoyl)lysine. Enzyme N6-(dihydrolipoyl)lysine + NAD+ <=> Enzyme N6-(lipoyl)lysine + NADH + H+ (R07618, EC 1.8.1.4). Catalysed by dihydrolipoyl dehydrogenase: lpdA (OGR47_05730), lpdA (OGR47_14750).
L-Lysine <=> (3S)-3,6-Diaminohexanoate (R00461, EC 5.4.3.2). Catalysed by lysine 2,3-aminomutase: OGR47_11085.
4-Trimethylammoniobutanal => 4-Trimethylammoniobutanoate. 4-Trimethylammoniobutanal + NAD+ + H2O <=> 4-Trimethylammoniobutanoate + NADH + H+ (R03283, EC 1.2.1.3). Catalysed by aldehyde dehydrogenase (NAD+): OGR47_04425.

This pathway is Lysine degradation - Methylocystis sp. MJC1.
KEGG pathway memc00310
Class: Metabolism > Amino acid metabolism
